# Cell cycle organisation > mitosis and meiosis > chromosome segregation > kinetochore proteins > NDC80 outer kinetochore complex > component MUN/SPC24

Organism: Micromonas commoda
Source: MapMan bin assignment (PLAZA 5.0)

Genes assigned to this bin (1):
- MCO09G745

Identifier: 13.3.2.3.2.4
Parent bin: Cell cycle organisation > mitosis and meiosis > chromosome segregation > kinetochore proteins > NDC80 outer kinetochore complex
